# Peinf101Scf00297g01017 targets (part 2 of 2)

Organism: Petunia inflata
Source: PlantRegMap
Method: promoter scan with the factor's binding motif, no further support

Genes with the motif in their promoter, continued:
Peinf101Scf00060g14007, Peinf101Scf00664g01028, Peinf101Scf01380g04018, Peinf101Scf01601g00028, Peinf101Scf01662g02015, Peinf101Scf01633g11008, Peinf101Scf00437g06012, Peinf101Scf00567g02043, Peinf101Scf02757g02045, Peinf101Scf01533g04030, Peinf101Scf00091g18013, Peinf101Scf00236g19001, Peinf101Scf00558g03009, Peinf101Scf00146g04054, Peinf101Scf01565g00004, Peinf101Scf01633g08027, Peinf101Scf03000g00008, Peinf101Scf00778g19012, Peinf101Scf01533g03002, Peinf101Scf05095g01023, Peinf101Scf00692g21026, Peinf101Scf00699g02021, Peinf101Scf00168g13012, Peinf101Scf03051g01016, Peinf101Scf00265g04005,
Peinf101Scf00415g09004, Peinf101Scf00791g00039, Peinf101Scf00961g01002, Peinf101Scf01933g06029, Peinf101Scf01452g15028, Peinf101Scf01502g02001, Peinf101Ctg13768748g00002, Peinf101Scf01393g00009, Peinf101Scf00042g04004, Peinf101Scf01933g04011, Peinf101Scf00665g15035, Peinf101Scf00128g00004, Peinf101Scf02312g02030, Peinf101Scf00665g16025, Peinf101Scf00258g04021, Peinf101Scf00655g04006, Peinf101Scf00633g07035, Peinf101Scf00249g02004, Peinf101Scf00957g01010, Peinf101Scf02161g00031, Peinf101Scf00992g02008, Peinf101Scf00193g14015, Peinf101Scf00458g03034, Peinf101Scf01632g05020, Peinf101Scf01186g07019,
Peinf101Scf01166g04025, Peinf101Scf01436g10019, Peinf101Scf02269g00023, Peinf101Scf00778t19001, Peinf101Scf00793g02022, Peinf101Scf01724g03024, Peinf101Scf03268g00006, Peinf101Scf01168g03024, Peinf101Scf01099g04002, Peinf101Scf02239g00010, Peinf101Scf04269g00026, Peinf101Scf00504g08013, Peinf101Scf03456g00005, Peinf101Scf02017g00017, Peinf101Scf01768g00001, Peinf101Scf03124g00004, Peinf101Scf01278g07022, Peinf101Scf00645g13003, Peinf101Scf00187g04029, Peinf101Scf02652g00047, Peinf101Scf01468g01019, Peinf101Scf00820g01004, Peinf101Scf02206g01007, Peinf101Scf00348g00008, Peinf101Ctg13549672g00001,
Peinf101Scf00650g07037, Peinf101Scf00633g06025, Peinf101Scf00753g16023, Peinf101Scf01734g06057, Peinf101Scf02180g00005, Peinf101Scf02876g00023, Peinf101Scf00692g00014, Peinf101Scf00364g04016, Peinf101Scf01278g09057, Peinf101Scf00137g01019, Peinf101Scf00734g06016, Peinf101Scf00571g18015, Peinf101Scf02269g00022, Peinf101Scf00058g06014, Peinf101Scf00366g02021, Peinf101Scf00475g07018, Peinf101Scf00001g04014, Peinf101Scf00997g07025, Peinf101Scf05758g00002, Peinf101Scf02138g03040, Peinf101Scf00187g03019, Peinf101Scf03556g00037, Peinf101Scf00214g06005, Peinf101Scf00146g14032, Peinf101Scf00969g05027,
Peinf101Scf00692g19020, Peinf101Scf01166g02018, Peinf101Scf01734g04041, Peinf101Scf00325g00004, Peinf101Scf01969g01034, Peinf101Ctg13260148g00001, Peinf101Scf00665g11019, Peinf101Scf00235g10018, Peinf101Scf01168g02012, Peinf101Scf00421g22017, Peinf101Scf01889g14023, Peinf101Scf01452g05004, Peinf101Scf11578g00004, Peinf101Scf00261g11013, Peinf101Scf01556g05036, Peinf101Scf03005g02013, Peinf101Scf00500g18029, Peinf101Scf01175g05005, Peinf101Scf01775g05024, Peinf101Scf00395g00038, Peinf101Scf00107g08019, Peinf101Scf02288g05013, Peinf101Scf03029g01025, Peinf101Scf03573g00016, Peinf101Scf01077g14002,
Peinf101Scf00101g05006, Peinf101Scf00728g05036, Peinf101Scf08693g00026, Peinf101Scf00559g17005, Peinf101Scf00013g13016, Peinf101Scf05738g00029, Peinf101Scf00057g09001, Peinf101Scf02191g01017, Peinf101Scf00576g01016, Peinf101Scf01724g05016, Peinf101Scf00883g04009, Peinf101Scf01817g00018, Peinf101Scf00016g00012, Peinf101Scf00333g00007, Peinf101Scf00756g02017, Peinf101Ctg13515514g00003, Peinf101Scf07115g00018, Peinf101Scf01033g00010, Peinf101Scf00236g24011, Peinf101Scf00232g02028, Peinf101Scf01510g02007, Peinf101Scf00181g13011, Peinf101Scf01294g07084, Peinf101Scf01035g01031, Peinf101Scf01065g01064,
Peinf101Scf00003g00010, Peinf101Scf00500g07001, Peinf101Scf00889g07002, Peinf101Scf00192g05006, Peinf101Scf01177g05008, Peinf101Scf00962g18012, Peinf101Scf00049g04032, Peinf101Scf00300g06008, Peinf101Scf05887g00010, Peinf101Scf00204g03009, Peinf101Scf01889g17042, Peinf101Scf01624g00001, Peinf101Scf00070g08013, Peinf101Scf00652g00016, Peinf101Scf02573g01018, Peinf101Scf02818g00020, Peinf101Scf00792g00022, Peinf101Scf02793g00019, Peinf101Scf01320g06033, Peinf101Scf01452g12018, Peinf101Scf00391g01014, Peinf101Scf00809g07018, Peinf101Scf01850g02015, Peinf101Ctg13674563g00001, Peinf101Scf00500g03034,
Peinf101Scf00835g06027, Peinf101Scf00066g02063, Peinf101Scf00085g09001, Peinf101Scf00337g05045, Peinf101Scf03546g00007, Peinf101Scf01803g01001, Peinf101Scf01272g04037, Peinf101Scf02367g00008, Peinf101Scf00522g04021, Peinf101Scf01574g01001, Peinf101Scf07041g00007, Peinf101Scf00733g05002, Peinf101Scf01278g08036, Peinf101Scf02979g00022, Peinf101Scf00061g02028, Peinf101Scf01997g00003, Peinf101Scf00465g03029, Peinf101Scf01853g06009, Peinf101Scf00173g00012, Peinf101Scf00652g13005, Peinf101Scf01689g00017, Peinf101Scf00515g18003, Peinf101Scf02974g01016, Peinf101Scf03452g00003, Peinf101Scf05069g00012,
Peinf101Scf04380g00008, Peinf101Scf01633g05021, Peinf101Scf00442g04002, Peinf101Scf01997g03024, Peinf101Scf00197g09023, Peinf101Scf04311g00022, Peinf101Scf00716t01001, Peinf101Scf01292g02001, Peinf101Scf02892g00025, Peinf101Scf04211g00004, Peinf101Scf00594g12001, Peinf101Scf00477g16005, Peinf101Scf00974g03014, Peinf101Scf00364g05022, Peinf101Scf00125g12040, Peinf101Scf00606g02020, Peinf101Scf04840g00012, Peinf101Scf02920g01035, Peinf101Scf05095g00026, Peinf101Scf00244g19009, Peinf101Scf01142g01035, Peinf101Scf00500g14039, Peinf101Scf00351g11014, Peinf101Scf00267g22026, Peinf101Scf00544g03002,
Peinf101Scf01282g02029, Peinf101Scf02017g01043, Peinf101Scf02449g00001, Peinf101Scf00506g11025, Peinf101Scf03747g00012, Peinf101Scf00578g00005, Peinf101Scf00961g06025, Peinf101Scf00889g10035, Peinf101Scf00435g00009, Peinf101Scf00412g03008, Peinf101Scf02200g00008, Peinf101Scf00208g03001, Peinf101Scf00254g05020, Peinf101Scf01126g02029, Peinf101Scf00829g00015, Peinf101Scf00639g01015, Peinf101Scf00500g03024, Peinf101Scf02326t03001, Peinf101Scf03604g00019, Peinf101Scf00337g01008, Peinf101Scf02920g00032, Peinf101Scf04328g00016, Peinf101Scf08377g00004, Peinf101Scf00121g14031, Peinf101Scf01077g17004,
Peinf101Scf01556g08050, Peinf101Scf00393g02018, Peinf101Scf01271g07056, Peinf101Scf00665g22048, Peinf101Scf00548g02018, Peinf101Scf00217g03006, Peinf101Scf00022g02026, Peinf101Scf01889g05037, Peinf101Scf00889g00013, Peinf101Scf00146g18036, Peinf101Scf01482g11036, Peinf101Scf00191g28005, Peinf101Scf00728g05037, Peinf101Scf00606g04016, Peinf101Scf17598g00003, Peinf101Scf01786g07021, Peinf101Scf18245g00003, Peinf101Scf00214g03023, Peinf101Scf00959g08016, Peinf101Scf02652g00056, Peinf101Scf00604g00011, Peinf101Scf00889g19022, Peinf101Scf00055g13017, Peinf101Scf01016g08020, Peinf101Scf00231g01029,
Peinf101Scf01186g03019, Peinf101Scf00594g12003, Peinf101Scf00094g05010, Peinf101Scf02361g00002, Peinf101Scf00438g01001, Peinf101Scf00569g09013, Peinf101Scf00575g03002, Peinf101Scf00434g07019, Peinf101Scf01611g02012, Peinf101Scf00482g01034, Peinf101Scf00461g07002, Peinf101Scf02353g01034, Peinf101Scf03005g00004, Peinf101Scf01272g03026, Peinf101Scf00888g04015, Peinf101Scf00984g04017, Peinf101Scf01889g13003, Peinf101Scf01142g10018, Peinf101Scf04373g00024, Peinf101Scf00415g17029, Peinf101Scf02457g00001, Peinf101Scf04861g00004, Peinf101Scf00071g07017, Peinf101Scf01154g03031, Peinf101Scf00962g23034,
Peinf101Scf00400g00006, Peinf101Scf02339g09012, Peinf101Scf00601g00006, Peinf101Scf00413g07015, Peinf101Scf05988g00014, Peinf101Scf01033g05008, Peinf101Scf01267g01040, Peinf101Scf00078g06046, Peinf101Scf01192g05053, Peinf101Scf02707g00012, Peinf101Scf03768g00015, Peinf101Scf00231g14001, Peinf101Scf02332g02001, Peinf101Scf00244g09025, Peinf101Scf00239g14002, Peinf101Scf02382g03057, Peinf101Scf02920g00018, Peinf101Scf00022g04042, Peinf101Scf01151g00024, Peinf101Scf00055g02030, Peinf101Scf00347g05004, Peinf101Scf00723g06017, Peinf101Scf00567g00016, Peinf101Scf00421g28015, Peinf101Scf00887g05037,
Peinf101Scf00151g10004, Peinf101Scf00446g00030, Peinf101Scf00872g10030, Peinf101Scf00514g04003, Peinf101Scf04269g00014, Peinf101Scf00091g28003, Peinf101Scf10927g00006, Peinf101Scf00125g11008, Peinf101Scf01271g06034, Peinf101Scf00118g03002, Peinf101Scf00261g13017, Peinf101Scf00267g00003, Peinf101Scf00111g00031, Peinf101Scf00277g15010, Peinf101Scf00614g06035, Peinf101Scf00373g10013, Peinf101Scf01452g01027, Peinf101Scf00962g15017, Peinf101Scf02075g00009, Peinf101Scf01795g00008, Peinf101Scf02235g08019, Peinf101Scf08825g00006, Peinf101Scf00713g04006, Peinf101Scf00267g22029, Peinf101Scf00645g05011,
Peinf101Scf00318g13016, Peinf101Scf01933g01024, Peinf101Scf00277g08008, Peinf101Scf01645g01026, Peinf101Scf03539g00026, Peinf101Scf01267g04036, Peinf101Scf00070g08015, Peinf101Scf00872g15034, Peinf101Scf01479g00012, Peinf101Scf01380g01034, Peinf101Scf00652g03028, Peinf101Scf03245g00016, Peinf101Scf00181g18011, Peinf101Scf03017g00023, Peinf101Scf02647g01016, Peinf101Scf01533g03054, Peinf101Scf01349g01007, Peinf101Scf06611g00010, Peinf101Scf01221g00014, Peinf101Scf04380g00048, Peinf101Scf01195g02008, Peinf101Scf05013g00009, Peinf101Scf00170g02019, Peinf101Scf00520g07009, Peinf101Scf01632g07012,
Peinf101Scf00723g00002, Peinf101Scf00154g00018, Peinf101Scf00393g04002, Peinf101Scf00959g00016, Peinf101Scf00698g02036, Peinf101Scf00019t10002, Peinf101Scf00317g03030, Peinf101Scf00199g14013, Peinf101Scf00471g13009, Peinf101Scf01876g00001, Peinf101Scf02234g00030, Peinf101Scf00871g08017, Peinf101Scf01182g02021, Peinf101Scf09649g00006, Peinf101Scf04403g03052, Peinf101Scf00404g00049, Peinf101Scf00973g02006, Peinf101Scf02339g04017, Peinf101Scf01668g00018, Peinf101Scf00999g03048, Peinf101Scf02974g01026, Peinf101Scf01292g04013, Peinf101Scf01027g00015, Peinf101Scf00962g23029, Peinf101Scf01556g09027,
Peinf101Scf01272g00025, Peinf101Scf03546g00024, Peinf101Scf00039g08012, Peinf101Scf00567g02054, Peinf101Scf00382g12002, Peinf101Scf01279g02012, Peinf101Scf00180g01011, Peinf101Scf02613g01007, Peinf101Ctg13524734g00004, Peinf101Scf01022g08006, Peinf101Scf00782g11007, Peinf101Scf01734g06049, Peinf101Scf00482g02007, Peinf101Scf00692g00016, Peinf101Scf00567g06011, Peinf101Scf00536g04016, Peinf101Scf00034g02009, Peinf101Scf01503g01016, Peinf101Scf00049g06016, Peinf101Scf01969g02038, Peinf101Scf00236g09005, Peinf101Scf00244g05013, Peinf101Scf04403g01015, Peinf101Scf01282g01010, Peinf101Scf01614g01003,
Peinf101Scf01327g00001, Peinf101Scf01734g06070, Peinf101Scf00791g01018, Peinf101Scf01317g02034, Peinf101Scf01035g04018, Peinf101Scf00674g05006, Peinf101Scf00905g02013, Peinf101Scf00650g20026, Peinf101Scf00774g00003, Peinf101Scf00167g04013, Peinf101Scf02318g11062, Peinf101Scf02573g02023, Peinf101Scf00236g27024, Peinf101Scf00418g08024, Peinf101Scf01154g03028, Peinf101Scf00601g01002, Peinf101Scf00181g16030, Peinf101Scf00689g01004, Peinf101Scf01117g11013, Peinf101Scf02593g01036, Peinf101Scf00403g04007, Peinf101Scf00102t20001, Peinf101Scf00500g20023, Peinf101Scf00782g04004, Peinf101Scf01254g10015,
Peinf101Scf00571g08015, Peinf101Scf07426g00005, Peinf101Scf00198g07020, Peinf101Scf02246g00016, Peinf101Scf00030g05012, Peinf101Scf02664g00034, Peinf101Scf00809g03018, Peinf101Scf01595g08006, Peinf101Scf02876g00056, Peinf101Scf00078g01015, Peinf101Ctg13812973g00005, Peinf101Scf00187g05025, Peinf101Scf00889g00020, Peinf101Scf00187g05018, Peinf101Scf03171g00022, Peinf101Scf00146g05011, Peinf101Scf02395g01018, Peinf101Scf03526g01038, Peinf101Scf03556g00040, Peinf101Scf00198g02010, Peinf101Scf02602g02017, Peinf101Scf01546g00001, Peinf101Scf00113g05004, Peinf101Scf00713g08006, Peinf101Scf02485g01008,
Peinf101Scf00982g00003, Peinf101Scf01438g01006, Peinf101Scf01794g14018, Peinf101Scf00898g00029, Peinf101Scf00677g05009, Peinf101Scf00397g04004, Peinf101Scf00494g00007, Peinf101Scf00055g10012, Peinf101Scf02933g00005, Peinf101Scf00441g06024, Peinf101Scf00373g29001, Peinf101Scf00396g00032, Peinf101Scf02206g06008, Peinf101Scf04373g00033, Peinf101Scf01368g08041, Peinf101Scf00261g00028, Peinf101Scf00590g12018, Peinf101Scf00384g05022, Peinf101Scf01218g02009, Peinf101Scf00665g08043, Peinf101Scf01820g01005, Peinf101Scf00457g09037, Peinf101Scf01317g11020, Peinf101Scf01035g01032, Peinf101Scf00267g17008,
Peinf101Scf01036g01024, Peinf101Scf00829g00010, Peinf101Scf02681g00018, Peinf101Scf00652g08004, Peinf101Scf00524g00005, Peinf101Scf01063g08004, Peinf101Scf00120g14028, Peinf101Scf00471g01033, Peinf101Scf02321g00005, Peinf101Scf00050g08002, Peinf101Scf00792g00016, Peinf101Scf00043g04023, Peinf101Scf00889g03031, Peinf101Scf00452g10006, Peinf101Scf02437g00016, Peinf101Scf02789g00002, Peinf101Scf00872g15054, Peinf101Scf03593g00012, Peinf101Scf01221g00015, Peinf101Scf00500g02033, Peinf101Scf00305g06006, Peinf101Scf00778g19014, Peinf101Ctg13625043g00003, Peinf101Scf01482g13028, Peinf101Scf00116g01010,
Peinf101Scf00193g00012, Peinf101Scf13917g00004, Peinf101Scf00606g08018, Peinf101Scf04403g00029, Peinf101Scf00652g08022, Peinf101Scf03112g00007, Peinf101Scf00500g12015, Peinf101Scf00962g26062, Peinf101Scf00289g01015, Peinf101Scf00889g00022, Peinf101Scf01822g01028, Peinf101Scf02382g08035, Peinf101Scf03806g00041, Peinf101Ctg13668109g00001, Peinf101Scf00013g11016, Peinf101Scf01117g04020, Peinf101Scf00055g07021, Peinf101Scf01969g02036, Peinf101Scf00074g03004, Peinf101Scf01556g01034, Peinf101Scf03596g00019, Peinf101Scf00049g05019, Peinf101Scf00175g20004, Peinf101Scf03643g00027, Peinf101Scf11072g00004,
Peinf101Scf01059g01003, Peinf101Scf08776g00017, Peinf101Scf04072g01003, Peinf101Scf01175g08054, Peinf101Scf01192g04043, Peinf101Scf02575g00011, Peinf101Scf00838g04002, Peinf101Scf02974g01024, Peinf101Scf01291g04009, Peinf101Scf00070g03001, Peinf101Scf00183g03014, Peinf101Scf02332g00026, Peinf101Scf00679g10005, Peinf101Scf00144g03023, Peinf101Scf03382g00006, Peinf101Scf01633g10042, Peinf101Scf01997g03034, Peinf101Scf00214g04024, Peinf101Scf00657g03026, Peinf101Scf01046g01015, Peinf101Scf00077g05017, Peinf101Scf00175g14019, Peinf101Scf00277g13019, Peinf101Scf00179g00011, Peinf101Scf01272g05027,
Peinf101Scf01230g02037, Peinf101Scf00604g01021, Peinf101Scf02707g00032, Peinf101Scf01786g09056, Peinf101Scf01251g04005, Peinf101Scf00443g07006, Peinf101Scf01543g00033, Peinf101Scf02470g01020, Peinf101Scf03525g01020, Peinf101Scf00376g00017, Peinf101Scf00680g07024, Peinf101Scf01969g02034, Peinf101Scf02122g00020, Peinf101Scf00107g05008, Peinf101Scf02587g00024, Peinf101Scf05095g00009, Peinf101Scf00793g01017, Peinf101Scf04004g00004, Peinf101Scf00227g07002, Peinf101Scf03402g00016, Peinf101Scf00487g18015, Peinf101Scf01468g04009, Peinf101Scf01804g00021, Peinf101Scf00138g04010, Peinf101Scf00716g05004,
Peinf101Scf00120g08017, Peinf101Scf01328g00010, Peinf101Scf00013g09004, Peinf101Scf01849g01002, Peinf101Scf00175g11019, Peinf101Scf01784g00006, Peinf101Scf00613g04009, Peinf101Scf01539g00007, Peinf101Scf00650g13047, Peinf101Scf00557g01002, Peinf101Scf02052g00015, Peinf101Scf01737g02005, Peinf101Scf04495g00045, Peinf101Scf00071g01019, Peinf101Scf19789g00001, Peinf101Scf00939g02015, Peinf101Scf00094g02025, Peinf101Scf01175g08058, Peinf101Scf00882g02017, Peinf101Scf00116g07014, Peinf101Scf00061g03027, Peinf101Scf02974g04008, Peinf101Scf01786g06022, Peinf101Scf00487g03004, Peinf101Scf00542g00008,
Peinf101Scf00044g20016, Peinf101Scf02757g03065, Peinf101Scf00962g11018, Peinf101Scf00459g05030, Peinf101Scf00674g04008, Peinf101Scf01271g07035, Peinf101Scf00682g01070, Peinf101Scf01564g00019, Peinf101Scf00286g07016, Peinf101Scf00482g02011, Peinf101Scf00226g36002, Peinf101Scf01853g02021, Peinf101Scf01241g03002, Peinf101Scf02759g01003, Peinf101Ctg13731160g00004, Peinf101Scf03069g02007, Peinf101Scf01172g02030, Peinf101Scf01730g00030, Peinf101Scf06527g00005, Peinf101Scf00197g32019, Peinf101Scf05181g00002, Peinf101Scf00930g11010, Peinf101Scf03891g00004, Peinf101Scf07153g00011, Peinf101Scf00171g02010,
Peinf101Scf01614g01043, Peinf101Ctg13560126g00001, Peinf101Scf00284g04007, Peinf101Scf00394g07018, Peinf101Scf02318g11061, Peinf101Scf00234g01005, Peinf101Scf02279g02027, Peinf101Scf02563g00001, Peinf101Scf00926t00001, Peinf101Scf01317g05027, Peinf101Scf12511g00008, Peinf101Scf00384g04015, Peinf101Scf00457g26011, Peinf101Scf00500g20022, Peinf101Scf01767g01046, Peinf101Scf00682g01059, Peinf101Scf00500g03003, Peinf101Scf00039t13001, Peinf101Scf00816g08002, Peinf101Scf00909g05015, Peinf101Scf01853g03037, Peinf101Scf01436t09002, Peinf101Scf01329g01013, Peinf101Scf00410g01006, Peinf101Scf01044g04047,
Peinf101Scf02936g00011, Peinf101Scf01844g05030, Peinf101Scf01044g02005, Peinf101Scf01380g03015, Peinf101Scf00476g09005, Peinf101Scf00073g02032, Peinf101Scf01251g03005, Peinf101Scf00167g05014, Peinf101Scf00400g08017, Peinf101Scf02476g00021, Peinf101Scf01226g00006, Peinf101Scf01614g01046, Peinf101Scf00909g03002, Peinf101Scf01933g01030, Peinf101Scf03338g00007, Peinf101Scf19102g00002, Peinf101Scf00465g03026, Peinf101Scf02242g02040, Peinf101Scf04561g00004, Peinf101Scf00055g16010, Peinf101Scf00120g07007, Peinf101Scf00661g02041, Peinf101Scf00558g09007, Peinf101Scf02484g00009, Peinf101Scf08416g00008,
Peinf101Scf00167g07015, Peinf101Scf00847g00003, Peinf101Scf02317g00066, Peinf101Scf01242g04001, Peinf101Scf00688g09011, Peinf101Scf00657g04008, Peinf101Scf00373g22015, Peinf101Scf00482g06038, Peinf101Scf02545g00011, Peinf101Scf02016g03037, Peinf101Scf01051g00002, Peinf101Scf00629g06006, Peinf101Scf00506g02014, Peinf101Scf00323g00007, Peinf101Scf00482g06042, Peinf101Scf00522g05011, Peinf101Ctg13442000g00001, Peinf101Scf00620g03018, Peinf101Scf00208g00013, Peinf101Scf00682g01011, Peinf101Scf01427g01022, Peinf101Scf01105g01001, Peinf101Scf02409g00028, Peinf101Scf04208g01016, Peinf101Scf02757g01047,
Peinf101Scf02297g00006, Peinf101Scf00838g06003, Peinf101Scf00879g01008, Peinf101Scf01371g00016, Peinf101Scf01914g00021, Peinf101Scf03538g01020, Peinf101Scf00888g04014, Peinf101Scf00137g05003, Peinf101Scf00655g12001, Peinf101Scf00236g20013, Peinf101Scf00648g00001, Peinf101Scf01200g09019, Peinf101Scf01136g01010, Peinf101Scf00501g00006, Peinf101Scf00049g13028, Peinf101Scf00229g13015, Peinf101Scf00019g01005, Peinf101Scf00755g00011, Peinf101Scf00146g05003, Peinf101Scf01962g00003, Peinf101Scf02612g01006, Peinf101Scf01226g01036, Peinf101Scf01033g00009, Peinf101Scf00409g04020, Peinf101Scf01356g00013,
Peinf101Scf01123g04006, Peinf101Scf00713g10018, Peinf101Scf01348g03023, Peinf101Scf00153g00012, Peinf101Scf00151g14001, Peinf101Scf01074g00036, Peinf101Scf00255g10035, Peinf101Scf01380g02049, Peinf101Scf03005g07049, Peinf101Scf02029g00032, Peinf101Scf00246g02002, Peinf101Scf00150g09039, Peinf101Scf00889g05025, Peinf101Scf02215g01028, Peinf101Scf01889g10037, Peinf101Scf00175g01031, Peinf101Scf00657g05024, Peinf101Scf02762g01016, Peinf101Scf01464g00025, Peinf101Scf01186g04038, Peinf101Scf01134g02008, Peinf101Scf01652g00020, Peinf101Scf00055g00005, Peinf101Scf00694g03009, Peinf101Scf00214g09017,
Peinf101Scf00791g12003, Peinf101Scf00896g03004, Peinf101Scf01889g14050, Peinf101Scf00415g09003, Peinf101Scf00791g08033, Peinf101Scf00178g02022, Peinf101Scf01595g08001, Peinf101Scf03171g00023, Peinf101Scf00551g00007, Peinf101Scf03679g00023, Peinf101Scf00914g06025, Peinf101Scf00736g18019, Peinf101Scf19247g00003, Peinf101Scf00506g19003, Peinf101Scf01853g03001, Peinf101Scf00457t28001, Peinf101Scf00546g02018, Peinf101Scf00783g00012, Peinf101Scf02030g04015, Peinf101Scf00395g02034, Peinf101Scf00845g01014, Peinf101Scf00190g01009, Peinf101Scf04373g00029, Peinf101Scf01166g06037, Peinf101Scf00133g08017,
Peinf101Scf00441g04005, Peinf101Scf01427g06001, Peinf101Scf00400g06026, Peinf101Scf03350g00007, Peinf101Scf00903g00001, Peinf101Scf00038g02009, Peinf101Scf02974g02029, Peinf101Scf00197g10021, Peinf101Scf00676g01008, Peinf101Scf04356g00023, Peinf101Scf00671g01004, Peinf101Scf01452g13036, Peinf101Scf01057g04006, Peinf101Scf00578g04018, Peinf101Scf00204g08008, Peinf101Scf01190g02026, Peinf101Scf00670g03019, Peinf101Scf03171g01033, Peinf101Scf00140g33012, Peinf101Scf00762g12016, Peinf101Scf00255g05032, Peinf101Scf02142g00002, Peinf101Scf01863g00014, Peinf101Scf07050g00011, Peinf101Scf00082g23022,
Peinf101Scf02259g00015, Peinf101Scf00558g02017, Peinf101Scf00416g23011, Peinf101Scf00468g02025, Peinf101Scf00955g01003, Peinf101Scf00055g21021, Peinf101Scf00364g06013, Peinf101Scf01234g08031, Peinf101Scf05318g00015, Peinf101Scf00857g02028, Peinf101Scf01061g02010, Peinf101Scf00809g00018, Peinf101Scf00522g04018, Peinf101Scf01174g09017, Peinf101Scf05179g00018, Peinf101Scf00042g06013, Peinf101Scf05293g00002, Peinf101Scf00778g11020, Peinf101Scf03281g00004, Peinf101Scf00514g15012, Peinf101Scf01043g07018, Peinf101Scf03728g00004, Peinf101Scf00918g05023, Peinf101Scf01105g00010, Peinf101Scf01234g02016,
Peinf101Scf00501g02016, Peinf101Scf02142g00024, Peinf101Scf00797g11017, Peinf101Scf01533g05089, Peinf101Scf00232g06014, Peinf101Scf00526g05016, Peinf101Scf03284g00003, Peinf101Ctg13821203g00001, Peinf101Scf00197g11015, Peinf101Scf00185g03018, Peinf101Scf03850g00016, Peinf101Scf00962g16031, Peinf101Scf03039g03004, Peinf101Scf00982g08031, Peinf101Scf00735g03003, Peinf101Scf01981g00026, Peinf101Scf01767g01056, Peinf101Scf01267g04029, Peinf101Scf00231g14005, Peinf101Scf00073g15002, Peinf101Scf09434g00002, Peinf101Scf00443g11006, Peinf101Scf02318g06041, Peinf101Scf00736g23017, Peinf101Scf08365g00008,
Peinf101Scf01077g13018, Peinf101Scf01077g05002, Peinf101Scf01163g03021, Peinf101Scf00359g00019, Peinf101Scf00032g04019, Peinf101Scf00270g03002, Peinf101Scf04624g00007, Peinf101Scf00791g06002, Peinf101Scf00746g06001, Peinf101Scf01200g09011, Peinf101Scf03933g00011, Peinf101Scf01889g15044, Peinf101Scf00671g01005, Peinf101Scf00191g47022, Peinf101Scf00517g00023, Peinf101Scf00001g29032, Peinf101Scf00395g05001, Peinf101Scf02246g02027, Peinf101Scf03443g01005, Peinf101Scf02292g05001, Peinf101Scf01055g00007, Peinf101Scf01666g01010, Peinf101Scf01843g00006, Peinf101Scf01862g01004, Peinf101Scf02612g00019,
Peinf101Scf00001g20017, Peinf101Scf04269g00035, Peinf101Scf00148g02010, Peinf101Scf01475g00005, Peinf101Scf00594g14036, Peinf101Scf00151g07001, Peinf101Scf00335g05003, Peinf101Scf02339g00005, Peinf101Scf00175g15014, Peinf101Scf00777g02027, Peinf101Scf02008g03021, Peinf101Scf14024g00006, Peinf101Scf05042g00001, Peinf101Scf00482g02020, Peinf101Scf01981g00006, Peinf101Scf00634g10002, Peinf101Scf00471g04019, Peinf101Scf00707g00006, Peinf101Scf01574g02005, Peinf101Scf00737g05013, Peinf101Scf00914g04003, Peinf101Scf00791g00038, Peinf101Scf02616g00012, Peinf101Scf00255g04035, Peinf101Scf03069g02004,
Peinf101Scf01733g00012, Peinf101Scf01611g02010, Peinf101Scf00554g05017, Peinf101Scf00123g01011, Peinf101Scf01619g00013, Peinf101Scf03731g00040, Peinf101Scf01145g06002, Peinf101Scf00236g09003, Peinf101Scf00809g06018, Peinf101Scf00395g05015, Peinf101Scf00620g07016, Peinf101Scf00959g07010, Peinf101Scf03275g00006, Peinf101Scf00571g18008, Peinf101Scf02898g01023, Peinf101Scf01794g16003, Peinf101Scf01097g00010, Peinf101Scf00101g05058, Peinf101Scf00674g06005, Peinf101Scf00287g13009, Peinf101Scf01203g11016, Peinf101Scf01329g12031, Peinf101Scf05495g00053, Peinf101Scf00039g13004, Peinf101Scf01289g06019,
Peinf101Scf00303g09004, Peinf101Scf00197g10017, Peinf101Scf01214g04055, Peinf101Scf19005g00004, Peinf101Scf04923g00002, Peinf101Scf01380g06007, Peinf101Scf00019g04028, Peinf101Scf01452g03026, Peinf101Scf00331g04004, Peinf101Scf00073g09004, Peinf101Scf04110g00018, Peinf101Scf00633g03023, Peinf101Scf00301g02005, Peinf101Scf00792g03012, Peinf101Scf00395g04019, Peinf101Scf02544g00007, Peinf101Scf03555g01005, Peinf101Scf00258g15020, Peinf101Scf00200g07019, Peinf101Scf00376g01010, Peinf101Scf00197g20004, Peinf101Scf00969g02029, Peinf101Ctg13775768g00003, Peinf101Scf00321g06014, Peinf101Scf01139g00005,
Peinf101Scf00482g02024, Peinf101Scf00961g05014, Peinf101Scf01175g00016, Peinf101Scf00405g16016, Peinf101Scf00702g07015, Peinf101Scf00564g10007, Peinf101Scf02695g02053, Peinf101Scf02206g06026, Peinf101Scf05638g00010, Peinf101Scf00516g03009, Peinf101Scf01241g15008, Peinf101Scf00845g00008, Peinf101Scf00650g10009, Peinf101Scf00734g01019, Peinf101Scf00494g03011, Peinf101Scf00782g05004, Peinf101Scf00392g01018, Peinf101Scf00472g06009, Peinf101Scf01605g07010, Peinf101Scf00236g25005, Peinf101Scf02082g00027, Peinf101Scf01822g05003, Peinf101Scf01775g02039, Peinf101Scf01294g03009, Peinf101Scf00118g13030,
Peinf101Scf01186g02021, Peinf101Scf00142g08001, Peinf101Scf02365g00016, Peinf101Scf01110g01015, Peinf101Scf03734g00005, Peinf101Scf00562g00013, Peinf101Scf00914g07054, Peinf101Scf00086g06015, Peinf101Scf20745g00003, Peinf101Scf07360g00005, Peinf101Scf00360g02024, Peinf101Scf01466g00004, Peinf101Scf02382g05036, Peinf101Scf00160g14008, Peinf101Scf03671g00012, Peinf101Scf02635g00010, Peinf101Scf05888g00038, Peinf101Scf01035g00031, Peinf101Scf00471g16029, Peinf101Scf01691g03013, Peinf101Scf00150g02015, Peinf101Scf00590g18015, Peinf101Scf01254g07011, Peinf101Scf00395g04029, Peinf101Scf00713g06009,
Peinf101Scf02757g03072, Peinf101Scf00267g02028, Peinf101Scf20573g00008, Peinf101Scf08306g00020, Peinf101Scf01688g02011, Peinf101Scf00545g07016, Peinf101Scf02160g01002, Peinf101Scf02161g00044, Peinf101Scf01709g01015, Peinf101Scf02131g00001, Peinf101Scf02148g00001, Peinf101Scf02958g00002, Peinf101Scf00914g04051, Peinf101Scf01353g02041, Peinf101Scf00457g09032, Peinf101Scf00832g00021, Peinf101Scf00269g01010, Peinf101Scf00370g09001, Peinf101Scf01142g04029, Peinf101Scf00650g28045, Peinf101Scf02695g01026, Peinf101Scf00614g06026, Peinf101Scf01997g00005, Peinf101Scf01043g06013, Peinf101Scf00427g12013,
Peinf101Scf01355g01016, Peinf101Scf05095g01042, Peinf101Scf00269g04015, Peinf101Scf04011g00019, Peinf101Scf00753g15010, Peinf101Scf00156g15010, Peinf101Scf00714g05018, Peinf101Scf01593g04008, Peinf101Scf01142g07031, Peinf101Scf02395g02050, Peinf101Scf00601g04007, Peinf101Scf01294g06024, Peinf101Scf03171g04003, Peinf101Scf00258g09003, Peinf101Scf03867g00012, Peinf101Scf02877g01060, Peinf101Scf03570g00017, Peinf101Scf00536g14016, Peinf101Scf00394g00002, Peinf101Scf01154g02017, Peinf101Scf01844g07018, Peinf101Scf00661g00022, Peinf101Scf03175g00003, Peinf101Scf00792t00001, Peinf101Scf02587g00027,
Peinf101Scf00151g15029, Peinf101Scf02141g00038, Peinf101Scf05410g00023, Peinf101Scf01456g02005, Peinf101Scf01586g04007, Peinf101Scf03443g01038, Peinf101Scf03700g00035, Peinf101Scf00287g01008, Peinf101Scf00622g01002, Peinf101Scf01632g00029, Peinf101Scf00468g05006, Peinf101Scf01556g01002, Peinf101Scf02187g00003, Peinf101Scf00969g06010, Peinf101Scf08861g00008, Peinf101Scf01208g07034, Peinf101Scf06583g00015, Peinf101Scf01035g06017, Peinf101Scf00671g00004, Peinf101Scf01461g00016, Peinf101Scf00793g11027, Peinf101Scf01166g04020, Peinf101Scf00665g14019, Peinf101Ctg13518254g00001, Peinf101Scf00679g01022,
Peinf101Scf00571g20004, Peinf101Scf00620g01002, Peinf101Scf01177g05010, Peinf101Scf00255g00015, Peinf101Scf00267g21027, Peinf101Scf00060g09020, Peinf101Scf00963g00009, Peinf101Scf00293g06012, Peinf101Scf01182g00009, Peinf101Scf00142g16006, Peinf101Scf00100g07007, Peinf101Scf00236g05003, Peinf101Scf01836g00014, Peinf101Scf01034g03001, Peinf101Scf00889g18030, Peinf101Scf05741g00003, Peinf101Scf00901g02008, Peinf101Scf00262g00010, Peinf101Scf00041g01002, Peinf101Scf00113g10008, Peinf101Scf00539g02002, Peinf101Scf00784g02019, Peinf101Scf01306g00002, Peinf101Scf06610g00035, Peinf101Scf01903g00018,
Peinf101Scf01889g06034, Peinf101Scf01938g03008, Peinf101Scf01099g00008, Peinf101Scf01596g00016, Peinf101Scf01169g01018, Peinf101Scf00594g14030, Peinf101Scf01482g09021, Peinf101Scf00974g19002, Peinf101Scf00873g00019, Peinf101Scf01358g00004, Peinf101Scf00347g00008, Peinf101Scf05988g00012, Peinf101Scf00146g05033, Peinf101Scf01141g00004, Peinf101Scf01889g07050, Peinf101Ctg13070839g00001, Peinf101Scf00248t02001, Peinf101Scf00674g06003, Peinf101Scf00792g03013, Peinf101Scf02757g02002, Peinf101Scf00501g04010, Peinf101Scf02692g00011, Peinf101Scf02760g00025, Peinf101Scf01732g05009, Peinf101Scf00413g13042,
Peinf101Scf00782g16003, Peinf101Scf00197g03012, Peinf101Scf01436g01032, Peinf101Scf00244g07021, Peinf101Scf00471g11020, Peinf101Scf02569g03023, Peinf101Scf00570g03004, Peinf101Scf01294g03038, Peinf101Scf00500g16011, Peinf101Scf05053g00004, Peinf101Scf01043g01016, Peinf101Scf00095g10007, Peinf101Scf00296g04012, Peinf101Scf02326g02003, Peinf101Scf00698g02035, Peinf101Scf00256g01014, Peinf101Scf03408g00003, Peinf101Scf01519g06018, Peinf101Scf01533g01032, Peinf101Scf01775g06022, Peinf101Scf00403g11013, Peinf101Scf01164g02026, Peinf101Scf00650g08027, Peinf101Scf00947g08016, Peinf101Scf00835g05017,
Peinf101Scf03576g00008, Peinf101Scf00193g12012, Peinf101Scf00553g00015, Peinf101Scf01271g08030, Peinf101Scf01502g02014, Peinf101Scf00664g13023, Peinf101Scf02985g01015, Peinf101Scf03679g02003, Peinf101Scf00930g02016, Peinf101Scf00928g08029, Peinf101Scf00145g17003, Peinf101Scf00123g02003, Peinf101Scf00029g16013, Peinf101Scf00019g18030, Peinf101Scf00809g06022, Peinf101Scf00113g06021, Peinf101Scf00251g13019, Peinf101Scf00226g20003, Peinf101Scf04155g01010, Peinf101Scf01617g01012, Peinf101Scf00665g01001, Peinf101Scf00022g03035, Peinf101Scf01519g00005, Peinf101Scf00262g04017, Peinf101Scf03029g02021,
Peinf101Scf00567g05016, Peinf101Scf00175g07005, Peinf101Scf00594g00001, Peinf101Scf00049g03002, Peinf101Ctg13512538g00002, Peinf101Scf00554g05018, Peinf101Scf02279g04048, Peinf101Scf00073g08034, Peinf101Scf01203g11017, Peinf101Scf00234g12005, Peinf101Scf07448g00010, Peinf101Scf00506g09021, Peinf101Scf01533g04040, Peinf101Scf02279g03007, Peinf101Scf00019g04004, Peinf101Scf02714g01039, Peinf101Scf01262g06015, Peinf101Scf02018g00018, Peinf101Scf01803g02003, Peinf101Scf00441g07012, Peinf101Scf01519t06001, Peinf101Scf00306g06009, Peinf101Scf01755g00029, Peinf101Scf00249g07024, Peinf101Scf01275g01003,
Peinf101Scf01833g01006, Peinf101Scf00562g10022, Peinf101Scf01468g09042, Peinf101Scf00713g03023, Peinf101Scf00304g22002, Peinf101Scf00058g00006, Peinf101Scf00371g00005, Peinf101Scf00887g05032, Peinf101Scf00967g08014, Peinf101Scf00487g16020, Peinf101Scf01533g05084, Peinf101Scf00175g04023, Peinf101Scf00116g11046, Peinf101Scf01947g01009, Peinf101Scf02102g00011, Peinf101Scf01538g01016
